7,8-dihydroneopterin triphosphate biosynthesis in Pygocentrus nattereri

Class: Cofactor biosynthesis. Proteins placed by automatic annotation (unreviewed entries).

Sub-pathway: 7,8-dihydroneopterin triphosphate from GTP
Step 1 of 1: GTP cyclohydrolase I (EC 3.5.4.16). Genes: GCH1 (A0A3B4CAM7), ENSPNAG00000009481.2 (A0A3B4DMS8)
  GTP + H2O = 7,8-dihydroneopterin 3'-triphosphate + formate + H(+) [RHEA:17473]
